# beta-Lactam resistance - Opacimonas immobilis
KEGG pathway oim01501
Organism: Opacimonas immobilis (Prokaryotes > Bacteria > other Gammaproteobacteria > Opacimonas)
The steps and any description are KEGG's general ones. This genome's genes are matched to them by orthology.
Only part of this genome's gene assignments is listed here.
Class: Human Diseases > Drug resistance: antimicrobial

Interactions and regulation (reference wiring, genes placed by orthology):
* beta-Lactam antibiotics inhibits mrdA and the complex of ACM613_05070 [acrB] + tolC.

Genes:
* nagZ (ACM613_04705): beta-N-acetylhexosaminidase [K01207; EC 3.2.1.52]
* nagZ (ACM613_09335): beta-N-acetylhexosaminidase [K01207; EC 3.2.1.52]
* mrdA (ACM613_10485): penicillin-binding protein 2 [K05515; EC 3.4.16.4]
* tolC (ACM613_04810): outer membrane protein [K12340]
* ACM613_05070: efflux RND transporter permease subunit [K18138]
